# Aldosterone-regulated sodium reabsorption - Vulpes vulpes (red fox)
KEGG pathway vvp04960
Organism: Vulpes vulpes (red fox) (Eukaryotes > Animals > Mammals > Carnivora)
The steps and any description are KEGG's general ones. This genome's genes are matched to them by orthology.
Class: Organismal Systems > Excretory system

Sodium transport across the tight epithelia of Na+ reabsorbing tissues such as the distal part of the kidney nephron and colon is the major factor determining total-body Na+ levels, and thus, long-term blood pressure. Aldosterone plays a major role in sodium and potassium metabolism by binding to epithelial mineralocorticoid receptors (MR) in the renal collecting duct cells localized in the distal nephron, promoting sodium resorption and potassium excretion. Aldosterone enters a target cell and binds MR, which translocates into the nucleus and regulates gene transcription. Activation of MR leads to increased expression of Sgk-1, which phosphorylates Nedd4-2, an ubiquitin-ligase which targets ENAC to proteosomal degradation. Phosphorylated Nedd4-2 dissociates from ENAC, increasing its apical membrane abundance. Activation of MR also leads to increased expression of Na+/K+-ATPase, thus causing a net increase in sodium uptake from the renal filtrate. The specificity of MR for aldosterone is provided by 11beta-HSD2 by the rapid conversion of cortisol to cortisone in renal cortical collecting duct cells. Recently, besides genomic effects mediated by activated MR, rapid aldosterone actions that are independent of translation and transcription have been documented.

Interactions and regulation (reference wiring, genes placed by orthology):
Cortisol activates NR3C2.
NR3C2 induces expression of SCNN1A/SCNN1B/SCNN1G, SGK1, KRAS, 112920237 [FXYD4]/112932144 [FXYD4] and ATP1A1 group (ATP1A1, ATP1A3, ATP1B1, ATP1B2, ATP1B4, ATP1B3, FXYD2, 112910077 [ATP1A], 112910081 [ATP1A]).
SGK1 activates KCNJ1.
SGK1 inhibits NEDD4L by phosphorylation.
NEDD4L ubiquitinates SCNN1A/SCNN1B/SCNN1G.
KRAS indirectly activates PIK3R2 group (PIK3R2, PIK3R3, PIK3R1, PIK3CD, PIK3CA, PIK3CB).
PIK3R2 group activates Phosphatidylinositol-3,4,5-trisphosphate.
Phosphatidylinositol-3,4,5-trisphosphate activates PDPK1.
PDPK1 activates SGK1 by phosphorylation.
Aldosterone activates NR3C2.
SFN binds NEDD4L.
INS activates INSR.
INSR activates IRS1.
IRS1 activates PIK3R2 group.
IGF1 activates INSR.

Genes:
HSD11B2 (112929518): corticosteroid 11-beta-dehydrogenase isozyme 2 [K00071; EC 1.1.1.-]
PIK3CD (112924665): phosphatidylinositol 4,5-bisphosphate 3-kinase catalytic subunit delta isoform [K00922; EC 2.7.1.153]
PIK3CA (112926217): phosphatidylinositol 4,5-bisphosphate 3-kinase catalytic subunit alpha isoform [K00922; EC 2.7.1.153]
PIK3CB (112934961): phosphatidylinositol 4,5-bisphosphate 3-kinase catalytic subunit beta isoform [K00922; EC 2.7.1.153]
FXYD2 (112920357): sodium/potassium-transporting ATPase subunit gamma isoform X1 [K01538]
112910077: sodium/potassium-transporting ATPase subunit alpha-2 [K01539; EC 7.2.2.13]
112910081: sodium/potassium-transporting ATPase subunit alpha-4 [K01539; EC 7.2.2.13]
ATP1A1 (112916773): sodium/potassium-transporting ATPase subunit alpha-1 [K01539; EC 7.2.2.13]
ATP1A3 (112931443): sodium/potassium-transporting ATPase subunit alpha-3 [K01539; EC 7.2.2.13]
ATP1B1 (112923490): sodium/potassium-transporting ATPase subunit beta-1 [K01540]
ATP1B2 (112924852): sodium/potassium-transporting ATPase subunit beta-2 [K01540]
ATP1B4 (112934460): protein ATP1B4 isoform X1 [K01540]
ATP1B3 (112934973): sodium/potassium-transporting ATPase subunit beta-3 [K01540]
PIK3R2 (112913170): phosphatidylinositol 3-kinase regulatory subunit beta [K02649]
PIK3R3 (112914774): phosphatidylinositol 3-kinase regulatory subunit gamma isoform X1 [K02649]
PIK3R1 (112935820): phosphatidylinositol 3-kinase regulatory subunit alpha isoform X1 [K02649]
PRKCA (112920728): protein kinase C alpha type [K02677; EC 2.7.11.13]
MAPK1 (112907501): mitogen-activated protein kinase 1 [K04371; EC 2.7.11.24]
MAPK3 (112929340): mitogen-activated protein kinase 3 [K04371; EC 2.7.11.24]
INS (112924140): insulin [K04526]
INSR (112909702): insulin receptor [K04527; EC 2.7.10.1]
SCNN1A (112917361): amiloride-sensitive sodium channel subunit alpha [K04824]
SCNN1B (112908303): amiloride-sensitive sodium channel subunit beta [K04825]
SCNN1G (112908316): amiloride-sensitive sodium channel subunit gamma [K04827]
KCNJ1 (112920170): potassium inwardly-rectifying channel subfamily J member 1 [K04995]
IGF1 (112930717): insulin-like growth factor I isoform X1 [K05459]
PDPK1 (112909152): 3-phosphoinositide-dependent protein kinase 1 isoform X1 [K06276; EC 2.7.11.1]
SFN (112931790): 14-3-3 protein sigma [K06644]
KRAS (112917213): GTPase KRas isoform X1 [K07827]
NR3C2 (112934698): mineralocorticoid receptor [K08555]
SGK1 (112919455): serine/threonine-protein kinase Sgk1 isoform X1 [K13302; EC 2.7.11.1]
NEDD4L (112919291): E3 ubiquitin-protein ligase NEDD4-like isoform X1 [K13305; EC 2.3.2.26]
NHERF2 (112909054): sodium/hydrogen exchange regulatory cofactor NHE-RF2 [K13358]
112920237: FXYD domain-containing ion transport regulator 4-like [K13359]
112932144: FXYD domain-containing ion transport regulator 4-like [K13359]
IRS1 (112925532): insulin receptor substrate 1 [K16172]
PRKCB (112908300): protein kinase C beta type isoform X1 [K19662; EC 2.7.11.13]
PRKCG (112909321): protein kinase C gamma type isoform X1 [K19663; EC 2.7.11.13]
